L-asparagine biosynthesis in Pseudoalteromonas caenipelagi

Class: Amino-acid biosynthesis. Proteins placed by automatic annotation (unreviewed entries).

Sub-pathway: L-asparagine from L-aspartate (ammonia route)
Step 1 of 1: aspartate--ammonia ligase (EC 6.3.1.1). Genes: asnA (HG263_19265, A0A849VJ13)
  L-aspartate + NH4(+) + ATP = L-asparagine + AMP + diphosphate + H(+) [RHEA:11372]
